AGORA2 Roseburia faecis ERR1022321: genome-scale metabolic model of Roseburia faecis ERR1022321 (version 2.01)
AGORA2 reconstructs the metabolism of human-associated microbes: drafts from KBase/ModelSEED refined with the DEMETER pipeline (Heinken et al. 2023, PMID 36658342).

The model has 1039 reactions, 960 metabolites and 642 genes. Metabolites by compartment: cytosol 845, extracellular space 115.

Subsystems (reactions, genes):
- Glycerophospholipid metabolism: 142, 18
- Exchange/demand reaction: 125, 109
- Transport, extracellular: 121, 79
- Fatty acid synthesis: 101, 9
- Nucleotide interconversion: 37, 28
- Cell wall biosynthesis: 29, 23
- Glycolysis/gluconeogenesis: 27, 31
- Vitamin B12 metabolism: 25, 13
- Starch and sucrose metabolism: 24, 12
- Valine, leucine, and isoleucine metabolism: 23, 16
- Peptide metabolism: 18, 3
- Aminosugar metabolism: 16, 26
- Methionine and cysteine metabolism: 15, 12
- NAD metabolism: 15, 10
- Arginine and proline metabolism: 14, 15
- Pyruvate metabolism: 14, 15
- Terpenoid backbone biosynthesis: 14, 11
- Pentose phosphate pathway: 14, 16
- Ubiquinone and other terpenoid-quinone biosynthesis: 13, 0
- Glycine, serine, alanine, and threonine metabolism: 12, 12
- Pyrimidine synthesis: 12, 18
- Folate metabolism: 11, 8
- Purine synthesis: 11, 9
- Phenylalanine metabolism: 11, 13
- Fructose and mannose metabolism: 11, 16
- Fatty acid oxidation: 10, 5
- CoA synthesis: 10, 8
- Histidine metabolism: 10, 10
- Purine catabolism: 9, 9
- Tryptophan metabolism: 9, 8
- Vitamin B2 metabolism: 9, 8
- Thiamine metabolism: 8, 11
- Alanine and aspartate metabolism: 8, 9
- Vitamin B6 metabolism: 7, 6
- Urea cycle: 7, 6
- Plant polysaccharide degradation: 7, 7
- Lysine metabolism: 6, 6
- Butanoate metabolism: 6, 2
- Pyrimidine catabolism: 6, 5
- Heme synthesis: 5, 6
- Citric acid cycle: 5, 4
- Galactose metabolism: 5, 13
- Glutamate metabolism: 5, 8
- Propanoate metabolism: 4, 4
- Nucleotide salvage pathway: 4, 3
- Pentose and glucuronate interconversions: 4, 4
- Cholesterol metabolism: 4, 4
- Unassigned: 4, 5
- Sulfur metabolism: 3, 5
- Reactions with no subsystem: 3, 12
- Glyoxylate and dicarboxylate metabolism: 3, 5
- Tyrosine metabolism: 3, 4
- Glutathione metabolism: 2, 3
- Biotin metabolism: 2, 2
- Nucleotide sugar metabolism: 2, 4
- Lipopolysaccharide biosynthesis: 2, 2
- tRNA Charging: 2, 2
- Biosynthesis of siderophore group nonribosomal peptides: 2, 3
- Beta-alanine metabolism: 1, 1
- Benzoate degradation: 1, 2
- Inositol phosphate metabolism: 1, 2
- Squalene and cholesterol synthesis: 1, 1
- Naphthalene degradation: 1, 1
- Oxidative phosphorylation: 1, 1
- Selenoamino acid metabolism: 1, 1
- ROS detoxification: 1, 2